Cell cycle organisation > organellar DNA replication > RNA primer removal
Panicum hallii, MapMan bin assignment (PLAZA 5.0)

Identifier: 13.5.6
Parent bin: Cell cycle organisation > organellar DNA replication
Child terms with annotated genes: Cell cycle organisation > organellar DNA replication > RNA primer removal > plastidial RNA exonuclease (1); Cell cycle organisation > organellar DNA replication > RNA primer removal > mitochondrial RNA exonuclease (1)

Cell cycle organisation > organellar DNA replication > RNA primer removal > plastidial RNA exonuclease (1):
- Pahal.5G072800

Cell cycle organisation > organellar DNA replication > RNA primer removal > mitochondrial RNA exonuclease (1):
Pahal.9G542200
